Naphthalene degradation - Parasaccharibacter sp. TMW 2.1888
KEGG pathway parz00626
Organism: Parasaccharibacter sp. TMW 2.1888 (Prokaryotes > Bacteria > Alphaproteobacteria > Parasaccharibacter)
Derived from the reference map by orthology, which does not show that the pathway is active here.
Class: Metabolism > Xenobiotics biodegradation and metabolism

Reactions
  1-Hydroxymethylnaphthalene => 1-Naphthaldehyde. 1-Hydroxymethylnaphthalene + NAD+ <=> 1-Naphthaldehyde + NADH + H+ (R06917, EC 1.1.1.1). Catalysed by S-(hydroxymethyl)glutathione dehydrogenase / alcohol dehydrogenase: DTQ13_00205.
  (2-Naphthyl)methanol => 2-Naphthaldehyde. (2-Naphthyl)methanol + NAD+ <=> 2-Naphthaldehyde + NADH + H+ (R06927, EC 1.1.1.1). Catalysed by S-(hydroxymethyl)glutathione dehydrogenase / alcohol dehydrogenase: DTQ13_00205.
